Chorismate biosynthesis in Candidatus Pantoea deserta

Class: Metabolic intermediate biosynthesis. Proteins placed by automatic annotation (unreviewed entries).

Sub-pathway: chorismate from D-erythrose 4-phosphate and phosphoenolpyruvate
Step 1 of 7: 3-deoxy-7-phosphoheptulonate synthase (EC 2.5.1.54). Genes: BBB56_15315 (A0A3N4P3T2), aroG (BBB56_04650, A0A3N4PBK4), BBB56_14960 (A0A3N4PHH5)
  D-erythrose 4-phosphate + phosphoenolpyruvate + H2O = 7-phospho-2-dehydro-3-deoxy-D-arabino-heptonate + phosphate [RHEA:14717]
Step 2 of 7: 3-dehydroquinate synthase (EC 4.2.3.4). Genes: aroB (BBB56_08990, A0A3N4NZE7)
  7-phospho-2-dehydro-3-deoxy-D-arabino-heptonate = 3-dehydroquinate + phosphate [RHEA:21968]
Step 3 of 7: 3-dehydroquinate dehydratase (EC 4.2.1.10). Genes: aroD (BBB56_20325, A0A3N4NEA4), aroQ (BBB56_19250, A0A3N4NP82)
  3-dehydroquinate = 3-dehydroshikimate + H2O [RHEA:21096]
Step 4 of 7: shikimate dehydrogenase (NADP(+)) (EC 1.1.1.25). Genes: aroE (BBB56_22155, A0A3N4ND89)
  shikimate + NADP(+) = 3-dehydroshikimate + NADPH + H(+) [RHEA:17737]
Step 5 of 7: shikimate kinase (EC 2.7.1.71). Genes: aroK (BBB56_08995, A0A3N4NZQ5), aroL (BBB56_03295, A0A3N4PIG2)
  shikimate + ATP = 3-phosphoshikimate + ADP + H(+) [RHEA:13121]
Step 6 of 7: 3-phosphoshikimate 1-carboxyvinyltransferase (EC 2.5.1.19). Genes: aroA (BBB56_18285, A0A3N4NTE5)
  3-phosphoshikimate + phosphoenolpyruvate = 5-O-(1-carboxyvinyl)-3-phosphoshikimate + phosphate [RHEA:21256]
Step 7 of 7: chorismate synthase (EC 4.2.3.5). Genes: aroC (BBB56_21730, A0A3N4ND02)
  5-O-(1-carboxyvinyl)-3-phosphoshikimate = chorismate + phosphate [RHEA:21020]
